Transport, Inner Membrane in Xenophilus azovorans DSM 13620 (part 1 of 2)
Subsystem of EMBL GEMs Xenophilus azovorans DSM 13620, a genome-scale metabolic model of Xenophilus azovorans DSM 13620. It holds 162 reactions and 115 genes.
The model file names no subsystems; reactions are grouped by the subsystem or pathway that their identifiers have in BiGG, VMH, KEGG or MetaCyc, so a group may be only a fragment of its pathway.

1. 1,2 diacylglycerol transport via flipping (periplasm to cytoplasm, n-C16:1)
   1,2-Diacyl-sn-glycerol (dihexadec-9-enoyl, n-C16:1) [periplasm] => 1,2-Diacyl-sn-glycerol (dihexadec-9-enoyl, n-C16:1) [cytosol]

2. 2-Acyl-sn-glycero-3-phosphatidate (n-C12:0) transporter via facilitated diffusion (periplasm)
   2-dodecanoyl-sn-glycerol 3-phosphate [periplasm] => 2-dodecanoyl-sn-glycerol 3-phosphate [cytosol]
   Genes: WP_038213173.1

3. 2-Acyl-sn-glycero-3-phosphatidate (n-C14:0) transporter via facilitated diffusion (periplasm)
   2-tetradecanoyl-sn-glycerol 3-phosphate [periplasm] => 2-tetradecanoyl-sn-glycerol 3-phosphate [cytosol]
   Genes: WP_038213173.1

4. 2-Acyl-sn-glycero-3-phosphatidate (n-C14:1) transporter via facilitated diffusion (periplasm)
   2-tetradec-7-enoyl-sn-glycerol 3-phosphate [periplasm] => 2-tetradec-7-enoyl-sn-glycerol 3-phosphate [cytosol]
   Genes: WP_038213173.1

5. 2-Acyl-sn-glycero-3-phosphatidate (n-C16:0) transporter via facilitated diffusion (periplasm)
   2-hexadecanoyl-sn-glycerol 3-phosphate [periplasm] => 2-hexadecanoyl-sn-glycerol 3-phosphate [cytosol]
   Genes: WP_038213173.1

6. 2-Acyl-sn-glycero-3-phosphatidate (n-C16:1) transporter via facilitated diffusion (periplasm)
   2-hexadec-9-enoyl-sn-glycerol 3-phosphate [periplasm] => 2-hexadec-9-enoyl-sn-glycerol 3-phosphate [cytosol]
   Genes: WP_038213173.1

7. 2-Acyl-sn-glycero-3-phosphatidate (n-C18:0) transporter via facilitated diffusion (periplasm)
   2-octadecanoyl-sn-glycerol 3-phosphate [periplasm] => 2-octadecanoyl-sn-glycerol 3-phosphate [cytosol]
   Genes: WP_038213173.1

8. 2-Acyl-sn-glycero-3-phosphatidate (n-C18:1) transporter via facilitated diffusion (periplasm)
   2-octadec-11-enoyl-sn-glycerol 3-phosphate [periplasm] => 2-octadec-11-enoyl-sn-glycerol 3-phosphate [cytosol]
   Genes: WP_038213173.1

9. 2-Acyl-sn-glycero-3-phosphoethanolamine (n-C12:0) transporter via facilitated diffusion (periplasm)
   2-Acyl-sn-glycero-3-phosphoethanolamine (n-C12:0) [periplasm] => 2-Acyl-sn-glycero-3-phosphoethanolamine (n-C12:0) [cytosol]
   Genes: WP_038213173.1

10. 2-Acyl-sn-glycero-3-phosphoethanolamine (n-C14:0) transporter via facilitated diffusion (periplasm)
   2-Acyl-sn-glycero-3-phosphoethanolamine (n-C14:0) [periplasm] => 2-Acyl-sn-glycero-3-phosphoethanolamine (n-C14:0) [cytosol]
   Genes: WP_038213173.1

11. 2-Acyl-sn-glycero-3-phosphoethanolamine (n-C14:1) transporter via facilitated diffusion (periplasm)
   2-Acyl-sn-glycero-3-phosphoethanolamine (n-C14:1) [periplasm] => 2-Acyl-sn-glycero-3-phosphoethanolamine (n-C14:1) [cytosol]
   Genes: WP_038213173.1

12. 2-Acyl-sn-glycero-3-phosphoethanolamine (n-C16:0) transporter via facilitated diffusion (periplasm)
   2-Acyl-sn-glycero-3-phosphoethanolamine (n-C16:0) [periplasm] => 2-Acyl-sn-glycero-3-phosphoethanolamine (n-C16:0) [cytosol]
   Genes: WP_038213173.1

13. 2-Acyl-sn-glycero-3-phosphoethanolamine (n-C16:1) transporter via facilitated diffusion (periplasm)
   2-Acyl-sn-glycero-3-phosphoethanolamine (n-C16:1) [periplasm] => 2-Acyl-sn-glycero-3-phosphoethanolamine (n-C16:1) [cytosol]
   Genes: WP_038213173.1

14. 2-Acyl-sn-glycero-3-phosphoethanolamine (n-C18:0) transporter via facilitated diffusion (periplasm)
   2-Acyl-sn-glycero-3-phosphoethanolamine (n-C18:0) [periplasm] => 2-Acyl-sn-glycero-3-phosphoethanolamine (n-C18:0) [cytosol]
   Genes: WP_038213173.1

15. 2-Acyl-sn-glycero-3-phosphoethanolamine (n-C18:1) transporter via facilitated diffusion (periplasm)
   2-Acyl-sn-glycero-3-phosphoethanolamine (n-C18:1) [periplasm] => 2-Acyl-sn-glycero-3-phosphoethanolamine (n-C18:1) [cytosol]
   Genes: WP_038213173.1

16. 2-Acyl-sn-glycero-3-phosphoglycerol (n-C12:0) transporter via facilitated diffusion (periplasm)
   2-Acyl-sn-glycero-3-phosphoglycerol (n-C12:0) [periplasm] => 2-Acyl-sn-glycero-3-phosphoglycerol (n-C12:0) [cytosol]
   Genes: WP_038213173.1

17. 2-Acyl-sn-glycero-3-phosphoglycerol (n-C14:0) transporter via facilitated diffusion (periplasm)
   2-Acyl-sn-glycero-3-phosphoglycerol (n-C14:0) [periplasm] => 2-Acyl-sn-glycero-3-phosphoglycerol (n-C14:0) [cytosol]
   Genes: WP_038213173.1

18. 2-Acyl-sn-glycero-3-phosphoglycerol (n-C14:1) transporter via facilitated diffusion (periplasm)
   2-Acyl-sn-glycero-3-phosphoglycerol (n-C14:1) [periplasm] => 2-Acyl-sn-glycero-3-phosphoglycerol (n-C14:1) [cytosol]
   Genes: WP_038213173.1

19. 2-Acyl-sn-glycero-3-phosphoglycerol (n-C16:0) transporter via facilitated diffusion (periplasm)
   2-Acyl-sn-glycero-3-phosphoglycerol (n-C16:0) [periplasm] => 2-Acyl-sn-glycero-3-phosphoglycerol (n-C16:0) [cytosol]
   Genes: WP_038213173.1

20. 2-Acyl-sn-glycero-3-phosphoglycerol (n-C16:1) transporter via facilitated diffusion (periplasm)
   2-Acyl-sn-glycero-3-phosphoglycerol (n-C16:1) [periplasm] => 2-Acyl-sn-glycero-3-phosphoglycerol (n-C16:1) [cytosol]
   Genes: WP_038213173.1

21. 2-Acyl-sn-glycero-3-phosphoglycerol (n-C18:0) transporter via facilitated diffusion (periplasm)
   2-Acyl-sn-glycero-3-phosphoglycerol (n-C18:0) [periplasm] => 2-Acyl-sn-glycero-3-phosphoglycerol (n-C18:0) [cytosol]
   Genes: WP_038213173.1

22. 2-Acyl-sn-glycero-3-phosphoglycerol (n-C18:1) transporter via facilitated diffusion (periplasm)
   2-Acyl-sn-glycero-3-phosphoglycerol (n-C18:1) [periplasm] => 2-Acyl-sn-glycero-3-phosphoglycerol (n-C18:1) [cytosol]
   Genes: WP_038213173.1

23. 2DHGLCNkt tpp
   H+ [periplasm] + 2-Dehydro-D-gluconate [periplasm] => H+ [cytosol] + 2-Dehydro-D-gluconate [cytosol]

24. 3,4DHBZ1t LPAREN pp RPAREN
   H+ [periplasm] + 3,4-Dihydroxybenzoate [periplasm] <=> H+ [cytosol] + 3,4-Dihydroxybenzoate [cytosol]
   Genes: WP_038200815.1

25. DHCINM transport via diffusion   periplasm
   3,4-Dihydroxy-trans-cinnamate [periplasm] <=> 3,4-Dihydroxy-trans-cinnamate [cytosol]

26. 4 hydroxyphenylacetate transport in via proton symport periplasm
   H+ [periplasm] + 4-Hydroxyphenylacetate [periplasm] => H+ [cytosol] + 4-Hydroxyphenylacetate [cytosol]
   Genes: WP_038200407.1 or WP_038200826.1 or WP_038211750.1 or WP_038213370.1 or WP_038217628.1

27. Acetate reversible transport via proton symport (periplasm)
   Acetate [periplasm] + H+ [periplasm] <=> Acetate [cytosol] + H+ [cytosol]
   Genes: WP_038200413.1

28. Na+/Acetate symport (periplasm)
   Acetate [periplasm] + Sodium [periplasm] <=> Acetate [cytosol] + Sodium [cytosol]
   Genes: WP_038212949.1

29. Adenine transport via proton symport (reversible) (periplasm)
   Adenine [periplasm] + H+ [periplasm] <=> Adenine [cytosol] + H+ [cytosol]
   Genes: WP_038218254.1

30. D-alanyl-D-alanine (DalaDala) transport via ABC system (periplasm)
   ATP [cytosol] + H2O [cytosol] + D-Alanyl-D-alanine [periplasm] => ADP [cytosol] + D-Alanyl-D-alanine [cytosol] + H+ [cytosol] + Phosphate [cytosol]
   Genes: (WP_038206457.1 and WP_038207504.1 and WP_038207507.1 and WP_038207509.1 and WP_038217519.1) or (WP_038206738.1 and WP_038206766.1 and WP_038207504.1 and WP_038207507.1 and WP_038207509.1) or (WP_038206738.1 and WP_038206766.1 and WP_038207504.1 and WP_038207509.1 and WP_038216884.1)

31. Arsenite transporter via sodium antiport (periplasm)
   Arsenite [cytosol] + Sodium [periplasm] => Sodium [cytosol] + Arsenite [periplasm]
   Genes: WP_023108447.1

32. L-aspartate transport via ABC system (periplasm), EC 3.6.3.21
   ATP [cytosol] + H2O [cytosol] + L-Aspartate [periplasm] => ADP [cytosol] + L-Aspartate [cytosol] + H+ [cytosol] + Phosphate [cytosol]
   Genes: (WP_038202560.1 and WP_038213735.1 and WP_038213736.1 and WP_038213774.1) or (WP_038212298.1 and WP_084217447.1 and WP_084217448.1 and WP_084217449.1) or (WP_038213731.1 and WP_038213735.1 and WP_038213736.1 and WP_038213774.1)

33. Aspartate transport via proton symport (2 H) (periplasm)
   L-Aspartate [periplasm] + 2 H+ [periplasm] => L-Aspartate [cytosol] + 2 H+ [cytosol]
   Genes: WP_038200413.1

34. Butanesulfonate transport via ABC system (periplasm)
   ATP [cytosol] + H2O [cytosol] + Butanesulfonate [periplasm] => ADP [cytosol] + Butanesulfonate [cytosol] + H+ [cytosol] + Phosphate [cytosol]
   Genes: (WP_038203350.1 and WP_038209915.1 and WP_038216290.1) or (WP_038209915.1 and WP_038215150.1 and WP_038216290.1) or (WP_038215150.1 and WP_038216290.1 and WP_038216295.1)

35. Benzaldehyde transport in via proton symport (periplasm)
   H+ [periplasm] + Benzaldehyde [periplasm] => H+ [cytosol] + Benzaldehyde [cytosol]

36. Benzoate transport in via proton symport (periplasm)
   H+ [periplasm] + Benzoate [periplasm] => H+ [cytosol] + Benzoate [cytosol]
   Genes: WP_038200413.1 or WP_084217471.1

37. Calcium transport via ABC system (periplasm), EC 3.6.3.8
   ATP [cytosol] + H2O [cytosol] + Calcium [periplasm] => ADP [cytosol] + Calcium [cytosol] + H+ [cytosol] + Phosphate [cytosol]
   Genes: WP_051953577.1

38. L-Cysteinylglycine (Cys-Gly) transport via ABC system (periplasm)
   ATP [cytosol] + H2O [cytosol] + Cys-Gly [periplasm] => ADP [cytosol] + Cys-Gly [cytosol] + H+ [cytosol] + Phosphate [cytosol]
   Genes: (WP_038206457.1 and WP_038207504.1 and WP_038207507.1 and WP_038207509.1 and WP_038217519.1) or (WP_038206738.1 and WP_038206766.1 and WP_038207504.1 and WP_038207507.1 and WP_038207509.1) or (WP_038206738.1 and WP_038206766.1 and WP_038207504.1 and WP_038207509.1 and WP_038216884.1)

39. CO2 transporter via diffusion (periplasm)
   CO2 [periplasm] <=> CO2 [cytosol]
   Genes: none (spontaneous)

40. L-carnitine transport via ABC system (periplasm)
   ATP [cytosol] + H2O [cytosol] + L-Carnitine [periplasm] => ADP [cytosol] + L-Carnitine [cytosol] + H+ [cytosol] + Phosphate [cytosol]
   Genes: WP_038204443.1 and WP_038204445.1 and WP_038204448.1

41. L-carnitine outward transport (H+ antiport)
   L-Carnitine [periplasm] + H+ [periplasm] <=> L-Carnitine [cytosol] + H+ [cytosol]
   Genes: WP_038216119.1

42. D-carnitine transport via ABC system (periplasm)
   ATP [cytosol] + H2O [cytosol] + D-Carnitine [periplasm] => ADP [cytosol] + D-Carnitine [cytosol] + H+ [cytosol] + Phosphate [cytosol]
   Genes: WP_038204443.1 and WP_038204445.1 and WP_038204448.1

43. D-carnitine outward transport (H+ antiport)
   D-Carnitine [periplasm] + H+ [periplasm] <=> D-Carnitine [cytosol] + H+ [cytosol]
   Genes: WP_038216119.1

44. Chromate transport via ABC system (periplasm)
   ATP [cytosol] + H2O [cytosol] + Chromate [periplasm] => ADP [cytosol] + H+ [cytosol] + Phosphate [cytosol] + Chromate [cytosol]
   Genes: WP_038216263.1 and WP_038216380.1 and WP_038216383.1 and WP_038216385.1

45. Crotonobetaine transport via ABC system (periplasm)
   ATP [cytosol] + H2O [cytosol] + Crotonobetaine [periplasm] => ADP [cytosol] + Crotonobetaine [cytosol] + H+ [cytosol] + Phosphate [cytosol]
   Genes: WP_038204443.1 and WP_038204445.1 and WP_038204448.1

46. Cronobetaine outward transport (H+ antiport)
   Crotonobetaine [periplasm] + H+ [periplasm] <=> Crotonobetaine [cytosol] + H+ [cytosol]
   Genes: WP_038216119.1

47. D-alanine transport in via proton symport (periplasm)
   D-Alanine [periplasm] + H+ [periplasm] => D-Alanine [cytosol] + H+ [cytosol]

48. D-arabinose transport via proton antiport (periplasm)
   H+ [periplasm] + D Arabinose [cytosol] => H+ [cytosol] + D Arabinose [periplasm]
   Genes: WP_051953588.1 or WP_051953781.1

49. D-lactate transport via proton symport (periplasm)
   H+ [periplasm] + D-Lactate [periplasm] <=> H+ [cytosol] + D-Lactate [cytosol]
   Genes: WP_038216086.1

50. 1-deoxy-d-xyluose transport
   H+ [periplasm] + 1-deoxy-D-xylulose [periplasm] => 1-deoxy-D-xylulose [cytosol] + H+ [cytosol]

51. Ethanesulfonate transport via ABC system (periplasm)
   ATP [cytosol] + H2O [cytosol] + Ethanesulfonate [periplasm] => ADP [cytosol] + Ethanesulfonate [cytosol] + H+ [cytosol] + Phosphate [cytosol]
   Genes: (WP_038203350.1 and WP_038209915.1 and WP_038216290.1) or (WP_038209915.1 and WP_038215150.1 and WP_038216290.1) or (WP_038211619.1 and WP_038211926.1 and WP_038212975.1) or (WP_038215150.1 and WP_038216290.1 and WP_038216295.1) or (WP_038216290.1 and WP_038216295.1 and WP_084217445.1)

52. Ethanol reversible transport via diffusion (periplasm)
   Ethanol [periplasm] <=> Ethanol [cytosol]
   Genes: none (spontaneous)

53. Fatty-acid--CoA ligase (isobutanoate transport via vectoral Co-A coupling)
   ATP [cytosol] + Coenzyme A [cytosol] + H+ [periplasm] + Isobutyrate [periplasm] => AMP [cytosol] + H+ [cytosol] + Diphosphate [cytosol] + Isobutyryl-CoA [cytosol]

54. Iron (II) transport via ABC system (GTP) (periplasm)
   GTP [cytosol] + H2O [cytosol] + Fe2+ [periplasm] => Fe2+ [cytosol] + GDP [cytosol] + H+ [cytosol] + Phosphate [cytosol]
   Genes: WP_038208338.1

55. Iron (III) transport via ABC system (GTP) (periplasm)
   GTP [cytosol] + H2O [cytosol] + Fe3+ [periplasm] => Fe3+ [cytosol] + GDP [cytosol] + H+ [cytosol] + Phosphate [cytosol]
   Genes: WP_038208338.1

56. Enterochelin transport2 via ABC system periplasm
   ATP [cytosol] + Enterochelin [cytosol] + H2O [cytosol] => ADP [cytosol] + H+ [cytosol] + Phosphate [cytosol] + Enterochelin [periplasm]
   Genes: WP_038205922.1

57. Enterochelin transport (secretion)
   Enterochelin [cytosol] + H+ [periplasm] => H+ [cytosol] + Enterochelin [periplasm]
   Genes: WP_038203559.1

58. Ferulate transport via diffusion   periplasm
   Ferulate [periplasm] <=> Ferulate [cytosol]

59. Fumarate transport via proton symport (2 H) (periplasm)
   Fumarate [periplasm] + 2 H+ [periplasm] => Fumarate [cytosol] + 2 H+ [cytosol]
   Genes: WP_038200413.1

60. Sn-glycerol-3-phosphocholine transport via ABC system (periplasm)
   ATP [cytosol] + H2O [cytosol] + Sn-Glycero-3-phosphocholine [periplasm] => ADP [cytosol] + Sn-Glycero-3-phosphocholine [cytosol] + H+ [cytosol] + Phosphate [cytosol]
   Genes: (WP_038207513.1 and WP_038209734.1 and WP_038209737.1 and WP_038209740.1) or (WP_038209731.1 and WP_038209734.1 and WP_038209737.1 and WP_038209740.1) or (WP_038209734.1 and WP_038209737.1 and WP_038209740.1 and WP_038210760.1)

61. Sn-glycerol-3-phosphoethanolamine transport via ABC system (periplasm)
   ATP [cytosol] + H2O [cytosol] + Sn-Glycero-3-phosphoethanolamine [periplasm] => ADP [cytosol] + Sn-Glycero-3-phosphoethanolamine [cytosol] + H+ [cytosol] + Phosphate [cytosol]
   Genes: (WP_038207513.1 and WP_038209734.1 and WP_038209737.1 and WP_038209740.1) or (WP_038209731.1 and WP_038209734.1 and WP_038209737.1 and WP_038209740.1) or (WP_038209734.1 and WP_038209737.1 and WP_038209740.1 and WP_038210760.1)

62. Sn-glycerol-3-phosphoglycerol transport via ABC system (periplasm)
   ATP [cytosol] + H2O [cytosol] + Glycerophosphoglycerol [periplasm] => ADP [cytosol] + Glycerophosphoglycerol [cytosol] + H+ [cytosol] + Phosphate [cytosol]
   Genes: (WP_038207513.1 and WP_038209734.1 and WP_038209737.1 and WP_038209740.1) or (WP_038209731.1 and WP_038209734.1 and WP_038209737.1 and WP_038209740.1) or (WP_038209734.1 and WP_038209737.1 and WP_038209740.1 and WP_038210760.1)

63. Sn-glycerol-3-phosphoethanolamine transport via ABC system (periplasm)
   ATP [cytosol] + H2O [cytosol] + Sn-Glycero-3-phospho-1-inositol [periplasm] => ADP [cytosol] + Sn-Glycero-3-phospho-1-inositol [cytosol] + H+ [cytosol] + Phosphate [cytosol]
   Genes: (WP_038207513.1 and WP_038209734.1 and WP_038209737.1 and WP_038209740.1) or (WP_038209731.1 and WP_038209734.1 and WP_038209737.1 and WP_038209740.1) or (WP_038209734.1 and WP_038209737.1 and WP_038209740.1 and WP_038210760.1)

64. Sn-glycerol-3-phosphoserine transport via ABC system (periplasm)
   ATP [cytosol] + H2O [cytosol] + Glycerophosphoserine [periplasm] => ADP [cytosol] + Glycerophosphoserine [cytosol] + H+ [cytosol] + Phosphate [cytosol]
   Genes: (WP_038207513.1 and WP_038209734.1 and WP_038209737.1 and WP_038209740.1) or (WP_038209731.1 and WP_038209734.1 and WP_038209737.1 and WP_038209740.1) or (WP_038209734.1 and WP_038209737.1 and WP_038209740.1 and WP_038210760.1)

65. D-galacturonate transport via proton symport, reversible (periplasm)
   D-Galacturonate [periplasm] + H+ [periplasm] <=> D-Galacturonate [cytosol] + H+ [cytosol]
   Genes: WP_051953566.1

66. D-glucuronate transport via proton symport, reversible (periplasm)
   D-Glucuronate [periplasm] + H+ [periplasm] <=> D-Glucuronate [cytosol] + H+ [cytosol]
   Genes: WP_051953566.1

67. L-glutamine transport via ABC system (periplasm), EC 3.6.3.21
   ATP [cytosol] + H2O [cytosol] + L-Glutamine [periplasm] => ADP [cytosol] + L-Glutamine [cytosol] + H+ [cytosol] + Phosphate [cytosol]
   Genes: WP_038209848.1 and WP_038209849.1

68. L-glutamate transport via ABC system (periplasm), EC 3.6.3.21
   ATP [cytosol] + H2O [cytosol] + L-Glutamate [periplasm] => ADP [cytosol] + L-Glutamate [cytosol] + H+ [cytosol] + Phosphate [cytosol]
   Genes: (WP_038202560.1 and WP_038213735.1 and WP_038213736.1 and WP_038213774.1) or (WP_038212298.1 and WP_084217447.1 and WP_084217448.1 and WP_084217449.1) or (WP_038213731.1 and WP_038213735.1 and WP_038213736.1 and WP_038213774.1)

69. Na+/glutamate symport (periplasm)
   L-Glutamate [periplasm] + Sodium [periplasm] => L-Glutamate [cytosol] + Sodium [cytosol]
   Genes: WP_038209888.1

70. Sn-Glycerol 2-phosphate transport via ABC system (periplasm)
   ATP [cytosol] + H2O [cytosol] + Glycerol 2-phosphate [periplasm] => ADP [cytosol] + Glycerol 2-phosphate [cytosol] + H+ [cytosol] + Phosphate [cytosol]
   Genes: (WP_038207513.1 and WP_038209734.1 and WP_038209737.1 and WP_038209740.1) or (WP_038209731.1 and WP_038209734.1 and WP_038209737.1 and WP_038209740.1) or (WP_038209734.1 and WP_038209737.1 and WP_038209740.1 and WP_038210760.1)

71. Sn-Glycerol 3-phosphate transport via ABC system (periplasm), EC 3.6.3.20
   ATP [cytosol] + H2O [cytosol] + Glycerol 3-phosphate [periplasm] => ADP [cytosol] + Glycerol 3-phosphate [cytosol] + H+ [cytosol] + Phosphate [cytosol]
   Genes: (WP_038207513.1 and WP_038209734.1 and WP_038209737.1 and WP_038209740.1) or (WP_038209731.1 and WP_038209734.1 and WP_038209737.1 and WP_038209740.1) or (WP_038209734.1 and WP_038209737.1 and WP_038209740.1 and WP_038210760.1)

72. Glycolate transport via proton symport, reversible (periplasm)
   Glycolate [periplasm] + H+ [periplasm] <=> Glycolate [cytosol] + H+ [cytosol]
   Genes: WP_038216086.1

73. Glycolate transport via sodium symport (periplasm)
   Glycolate [periplasm] + Sodium [periplasm] => Glycolate [cytosol] + Sodium [cytosol]
   Genes: WP_038212949.1

74. Glycerol transport via channel (periplasm)
   Glycerol [cytosol] <=> Glycerol [periplasm]
   Genes: none (spontaneous)

75. Guanine transport via diffusion (periplasm)
   Guanine [periplasm] <=> Guanine [cytosol]

76. H2O transport via diffusion (periplasm)
   H2O [periplasm] <=> H2O [cytosol]
   Genes: WP_038213130.1 (can also be spontaneous)

77. Hexanoate transport via proton symport, reversible (periplasm)
   H+ [periplasm] + Hexanoate (n-C6:0) [periplasm] <=> H+ [cytosol] + Hexanoate (n-C6:0) [cytosol]

78. L-histidine transport via ABC system (periplasm), EC 3.6.3.21
   ATP [cytosol] + H2O [cytosol] + L-Histidine [periplasm] => ADP [cytosol] + H+ [cytosol] + L-Histidine [cytosol] + Phosphate [cytosol]
   Genes: (WP_038209848.1 and WP_038209849.1) or (WP_038212298.1 and WP_084217447.1 and WP_084217448.1 and WP_084217449.1)

79. L-isoleucine transport via ABC system (periplasm)
   ATP [cytosol] + H2O [cytosol] + L-Isoleucine [periplasm] => ADP [cytosol] + H+ [cytosol] + L-Isoleucine [cytosol] + Phosphate [cytosol]
   Genes: (WP_038212298.1 and WP_084217447.1 and WP_084217448.1 and WP_084217449.1) or (WP_038202510.1 and WP_038203065.1 and WP_038206812.1 and WP_038206815.1 and WP_038206818.1) or (WP_038202510.1 and WP_038206812.1 and WP_038206815.1 and WP_038206818.1 and WP_051953805.1) or (WP_038203055.1 and WP_038203497.1 and WP_038206812.1 and WP_038211766.1 and WP_051953805.1) or (WP_038203065.1 and WP_038206812.1 and WP_038206815.1 and WP_038206818.1 and WP_038217944.1) or (WP_038206811.1 and WP_038206812.1 and WP_038206815.1 and WP_038206818.1 and WP_038217021.1) or (WP_038206812.1 and WP_038206815.1 and WP_038206818.1 and WP_038217944.1 and WP_038218189.1) or (WP_038206812.1 and WP_038206815.1 and WP_038216078.1 and WP_038216443.1 and WP_038218189.1) or (WP_038206815.1 and WP_038206818.1 and WP_038217021.1 and WP_038217957.1 and WP_051953881.1)

80. Isethionate transport via ABC system (periplasm)
   ATP [cytosol] + H2O [cytosol] + Isethionic acid [periplasm] => ADP [cytosol] + H+ [cytosol] + Isethionic acid [cytosol] + Phosphate [cytosol]
   Genes: (WP_038203350.1 and WP_038209915.1 and WP_038216290.1) or (WP_038209915.1 and WP_038215150.1 and WP_038216290.1) or (WP_038211619.1 and WP_038211926.1 and WP_038212975.1) or (WP_038215150.1 and WP_038216290.1 and WP_038216295.1) or (WP_038216290.1 and WP_038216295.1 and WP_084217445.1)

81. KDO(2)-lipid IV A transport via ABC system (periplasm)
   ATP [cytosol] + H2O [cytosol] + KDO(2)-lipid IV(A) [cytosol] => ADP [cytosol] + H+ [cytosol] + Phosphate [cytosol] + KDO(2)-lipid IV(A) [periplasm]
   Genes: WP_038208912.1 or WP_051953114.1

82. Lactose transport via proton aniport (periplasm)
   Lactose [cytosol] + H+ [periplasm] => H+ [cytosol] + Lactose [periplasm]
   Genes: WP_038216514.1 or WP_051953781.1

83. L-leucine transport via ABC system (periplasm)
   ATP [cytosol] + H2O [cytosol] + L-Leucine [periplasm] => ADP [cytosol] + H+ [cytosol] + L-Leucine [cytosol] + Phosphate [cytosol]
   Genes: (WP_038206812.1 and WP_038206815.1 and WP_038206818.1 and WP_051953805.1) or (WP_038212298.1 and WP_084217447.1 and WP_084217448.1 and WP_084217449.1) or (WP_038202510.1 and WP_038203065.1 and WP_038206812.1 and WP_038206815.1 and WP_038206818.1) or (WP_038202510.1 and WP_038206812.1 and WP_038206815.1 and WP_038206818.1 and WP_051953805.1) or (WP_038203055.1 and WP_038203497.1 and WP_038206812.1 and WP_038211766.1 and WP_051953805.1) or (WP_038203065.1 and WP_038206812.1 and WP_038206815.1 and WP_038206818.1 and WP_038217021.1) or (WP_038203065.1 and WP_038206812.1 and WP_038206815.1 and WP_038206818.1 and WP_038217944.1) or (WP_038206811.1 and WP_038206812.1 and WP_038206815.1 and WP_038206818.1 and WP_038217021.1) or (WP_038206812.1 and WP_038206815.1 and WP_038206818.1 and WP_038217021.1 and WP_038218189.1) or (WP_038206812.1 and WP_038206815.1 and WP_038206818.1 and WP_038217021.1 and WP_051953805.1) or (WP_038206812.1 and WP_038206815.1 and WP_038206818.1 and WP_038217944.1 and WP_038218189.1) or (WP_038206812.1 and WP_038206815.1 and WP_038216078.1 and WP_038216443.1 and WP_038218189.1) or (WP_038206812.1 and WP_038206815.1 and WP_038216443.1 and WP_038217021.1 and WP_038218189.1) or (WP_038206815.1 and WP_038206818.1 and WP_038217021.1 and WP_038217957.1 and WP_051953881.1)